PLSCR4
Organism: Bos taurus

Ligands in cell-cell communication lists:
1. SLPI: listed by ConnectomeDB2025; inferred from the human pair; PMID 19333378